Organism: Hevea brasiliensis. Proteins placed by automatic annotation (unreviewed entries).

Member: tRNA 4-demethylwyosine synthase (AdoMet-dependent) (EC 4.1.3.44). Genes: GH714_005991 (A0A6A6LHD4), GH714_006026 (A0A6A6MBV2)
  N(1)-methylguanosine(37) in tRNA(Phe) + pyruvate + S-adenosyl-L-methionine = 4-demethylwyosine(37) in tRNA(Phe) + 5'-deoxyadenosine + L-methionine + CO2 + H2O [RHEA:36347]
Member: tRNA(Phe) (4-demethylwyosine(37)-C(7)) aminocarboxypropyltransferase (EC 2.5.1.114). Genes: GH714_037467 (A0A6A6LWY4)
  4-demethylwyosine(37) in tRNA(Phe) + S-adenosyl-L-methionine = 4-demethyl-7-[(3S)-3-amino-3-carboxypropyl]wyosine(37) in tRNA(Phe) + S-methyl-5'-thioadenosine + H(+) [RHEA:36355]
Other members. Genes: GH714_002599 (A0A6A6NB75)

Pathway: wybutosine-tRNA(Phe) biosynthesis (trna modification) in Hevea brasiliensis.
